One subsystem of EMBL GEMs Corynebacterium deserti GIMN1 010, a genome-scale metabolic model of Corynebacterium deserti GIMN1 010: 81 reactions and 62 genes.
The model file names no subsystems; reactions are grouped by the subsystem or pathway that their identifiers have in BiGG, VMH, KEGG or MetaCyc, so a group may be only a fragment of its pathway.

1. 2 Phosphoglycolate transport inout via proton symport
   H+ [extracellular space] + 2-Phosphoglycolate [extracellular space] ⇌ 2-Phosphoglycolate [cytosol] + H+ [cytosol]

2. Acetoin transport via ABC system
   ATP [cytosol] + H2O [cytosol] + R Acetoin [extracellular space] → ADP [cytosol] + H+ [cytosol] + Phosphate [cytosol] + R Acetoin [cytosol]

3. ACYSBMNt
   Acetyl-cystine-bimane [cytosol] ⇌ Acetyl-cystine-bimane [extracellular space]

4. L asparagine reversible transport via proton symport
   L-Asparagine [extracellular space] + H+ [extracellular space] ⇌ L-Asparagine [cytosol] + H+ [cytosol]
   Genes: WP_053545852.1

5. L aspartate reversible transport via proton symport
   L-Aspartate [extracellular space] + H+ [extracellular space] ⇌ L-Aspartate [cytosol] + H+ [cytosol]
   Genes: WP_053545582.1

6. Beta Alanine transport in via proton symport
   Beta-Alanine [extracellular space] + H+ [extracellular space] → Beta-Alanine [cytosol] + H+ [cytosol]
   Genes: WP_053544573.1

7. BMNt
   Bimane [cytosol] ⇌ Bimane [extracellular space]

8. Butanesulfonate transport via ABC system
   ATP [cytosol] + H2O [cytosol] + Butanesulfonate [extracellular space] → ADP [cytosol] + H+ [cytosol] + Phosphate [cytosol] + Butanesulfonate [cytosol]

9. Cadmium transport out via ABC system, EC 3.6.3.46
   ATP [cytosol] + Cadmium [cytosol] + H2O [cytosol] → ADP [cytosol] + H+ [cytosol] + Phosphate [cytosol] + Cadmium [extracellular space]
   Genes: WP_053544635.1

10. Cadminum transport out via antiport
   Cadmium [cytosol] + H+ [extracellular space] + Potassium [extracellular space] → H+ [cytosol] + Potassium [cytosol] + Cadmium [extracellular space]
   Genes: WP_053544710.1

11. Citrate transport in via Mg complex
   Citrate [extracellular space] + H+ [extracellular space] + Magnesium [extracellular space] → Citrate [cytosol] + H+ [cytosol] + Magnesium [cytosol]
   Genes: WP_053543764.1

12. Citrate transport in via Mn complex
   Citrate [extracellular space] + H+ [extracellular space] + Mn2+ [extracellular space] → Citrate [cytosol] + H+ [cytosol] + Mn2+ [cytosol]
   Genes: WP_053543764.1

13. Citrate transport in via Ni complex
   Citrate [extracellular space] + H+ [extracellular space] + Nickel [extracellular space] → Citrate [cytosol] + H+ [cytosol] + Nickel [cytosol]
   Genes: WP_053543764.1

14. Citrate transport in via Ca complex
   Calcium [extracellular space] + Citrate [extracellular space] + H+ [extracellular space] → Calcium [cytosol] + Citrate [cytosol] + H+ [cytosol]
   Genes: WP_053543764.1 or WP_053545417.1

15. Diacetyl transport out via proton antiport
   H+ [extracellular space] + Diacetyl [cytosol] → H+ [cytosol] + Diacetyl [extracellular space]

16. D-alanine transport via proton symport
   D-Alanine [extracellular space] + H+ [extracellular space] ⇌ D-Alanine [cytosol] + H+ [cytosol]
   Genes: WP_053543896.1 or WP_082353324.1

17. Dodecanoate transport via proton symport
   Dodecanoate (n-C12:0) [periplasm] + H+ [periplasm] → Dodecanoate (n-C12:0) [cytosol] + H+ [cytosol]

18. Dihydroxyacetone transport via facilitated diffusion
   Dihydroxyacetone [extracellular space] ⇌ Dihydroxyacetone [cytosol]

19. D-serine transport via proton symport
   H+ [extracellular space] + D-Serine [extracellular space] ⇌ H+ [cytosol] + D-Serine [cytosol]
   Genes: WP_082353324.1

20. Ethanesulfonate transport via ABC system
   ATP [cytosol] + H2O [cytosol] + Ethanesulfonate [extracellular space] → ADP [cytosol] + H+ [cytosol] + Phosphate [cytosol] + Ethanesulfonate [cytosol]

21. Iron (II) transport via ABC system
   ATP [cytosol] + H2O [cytosol] + Fe2+ [extracellular space] → ADP [cytosol] + Fe2+ [cytosol] + H+ [cytosol] + Phosphate [cytosol]
   Genes: WP_053544687.1 and WP_053544890.1

22. Iron (III) transport via ABC system, EC 3.6.3.30
   ATP [cytosol] + H2O [cytosol] + Fe3+ [extracellular space] → ADP [cytosol] + Fe3+ [cytosol] + H+ [cytosol] + Phosphate [cytosol]
   Genes: WP_053544687.1 and WP_053544890.1

23. Folate transport via proton simport
   H+ [extracellular space] + Folate [extracellular space] ⇌ H+ [cytosol] + Folate [cytosol]

24. D-fructose transport via PEP:Pyr PTS
   Phosphoenolpyruvate [cytosol] + D-Fructose [extracellular space] → D-Fructose 1-phosphate [cytosol] + Pyruvate [cytosol]
   Genes: WP_053545108.1 or (WP_053545105.1 and WP_053545108.1) or (WP_053545913.1 and WP_053545914.1) or (WP_053545105.1 and WP_053545108.1 and WP_053545109.1)

25. Fumarate reversible transport via symport
   Fumarate [extracellular space] + H+ [extracellular space] ⇌ Fumarate [cytosol] + H+ [cytosol]
   Genes: WP_053546213.1

26. D-galactonate transport via proton symport, reversible
   D-Galactonate [extracellular space] + H+ [extracellular space] ⇌ D-Galactonate [cytosol] + H+ [cytosol]
   Genes: WP_053543837.1

27. D-galacturonate transport via proton symport, reversible
   D-Galacturonate [extracellular space] + H+ [extracellular space] ⇌ D-Galacturonate [cytosol] + H+ [cytosol]
   Genes: WP_082353477.1

28. D-glucose transport via ABC system, EC 3.6.3.17
   ATP [cytosol] + H2O [cytosol] + D-Glucose [extracellular space] → ADP [cytosol] + D-Glucose [cytosol] + H+ [cytosol] + Phosphate [cytosol]
   Genes: WP_053544304.1 and WP_053544305.1 and WP_053544308.1

29. D gluconate transport via proton symport
   H+ [extracellular space] + D Gluconate [extracellular space] → H+ [cytosol] + D Gluconate [cytosol]
   Genes: WP_053545849.1

30. D-gluconate transport via proton symport, reversible
   D-Gluconate [extracellular space] + H+ [extracellular space] ⇌ D-Gluconate [cytosol] + H+ [cytosol]
   Genes: WP_053545849.1

31. D-glucuronate transport via proton symport, reversible
   D-Glucuronate [extracellular space] + H+ [extracellular space] ⇌ D-Glucuronate [cytosol] + H+ [cytosol]
   Genes: WP_082353477.1

32. L-glutamine transport via ABC system, EC 3.6.3.21
   ATP [cytosol] + H2O [cytosol] + L-Glutamine [extracellular space] → ADP [cytosol] + L-Glutamine [cytosol] + H+ [cytosol] + Phosphate [cytosol]
   Genes: WP_053545120.1 and WP_053545122.1 and WP_053545123.1 and WP_053545721.1

33. L-glutamate transport via ABC system, EC 3.6.3.21
   ATP [cytosol] + H2O [cytosol] + L-Glutamate [extracellular space] → ADP [cytosol] + L-Glutamate [cytosol] + H+ [cytosol] + Phosphate [cytosol]
   Genes: WP_053544758.1 and WP_053544759.1

34. L glutamate transport via proton symport  reversible
   L-Glutamate [extracellular space] + H+ [extracellular space] ⇌ L-Glutamate [cytosol] + H+ [cytosol]
   Genes: WP_053545582.1

35. Na+/glutamate symport
   L-Glutamate [extracellular space] + Sodium [extracellular space] → L-Glutamate [cytosol] + Sodium [cytosol]
   Genes: WP_053545582.1

36. Glycine betaine transport via proton symport, reversible
   Glycine betaine [extracellular space] + H+ [extracellular space] ⇌ Glycine betaine [cytosol] + H+ [cytosol]
   Genes: WP_053545409.1 or WP_053546092.1

37. Sn-Glycerol 3-phosphate transport via ABC system, EC 3.6.3.20
   ATP [cytosol] + H2O [cytosol] + Glycerol 3-phosphate [extracellular space] → ADP [cytosol] + Glycerol 3-phosphate [cytosol] + H+ [cytosol] + Phosphate [cytosol]
   Genes: WP_053544787.1 and WP_053544788.1 and WP_053544789.1 and WP_053544790.1

38. Hexadecanoate transport via proton symport
   H+ [periplasm] + Hexadecanoate (n-C16:0) [periplasm] → H+ [cytosol] + Hexadecanoate (n-C16:0) [cytosol]
   Genes: WP_053545350.1

39. Mercury transport
   Hg2+ [extracellular space] ⇌ Hg2+ [cytosol]
   Genes: WP_053545987.1

40. Isocitrate transport in via Mg complex
   H+ [extracellular space] + Magnesium [extracellular space] + Isocitrate [extracellular space] → H+ [cytosol] + Isocitrate [cytosol] + Magnesium [cytosol]
   Genes: WP_053543764.1

41. L isoleucine reversible transport via proton symport
   H+ [extracellular space] + L-Isoleucine [extracellular space] ⇌ H+ [cytosol] + L-Isoleucine [cytosol]
   Genes: WP_053545406.1

42. Inositol transport in via proton symport
   H+ [extracellular space] + Myo-Inositol [extracellular space] ⇌ H+ [cytosol] + Myo-Inositol [cytosol]
   Genes: WP_053543877.1

43. Isethionate transport via ABC system
   ATP [cytosol] + H2O [cytosol] + Isethionate [extracellular space] → ADP [cytosol] + H+ [cytosol] + Phosphate [cytosol] + Isethionate [cytosol]

44. L leucine reversible transport via proton symport
   H+ [extracellular space] + L-Leucine [extracellular space] ⇌ H+ [cytosol] + L-Leucine [cytosol]
   Genes: WP_053545406.1

45. L LACt3
   L-Lactate [cytosol] + H+ [extracellular space] → H+ [cytosol] + L-Lactate [extracellular space]
   Genes: WP_053546244.1

46. D malate transport in via proton symport
   H+ [extracellular space] + D-Malate [extracellular space] → H+ [cytosol] + D-Malate [cytosol]

47. L malate reversible transport via proton symport
   H+ [extracellular space] + L-Malate [extracellular space] ⇌ H+ [cytosol] + L-Malate [cytosol]
   Genes: WP_053546213.1

48. Maltose transport via ABC system, EC 3.6.3.19
   ATP [cytosol] + H2O [cytosol] + Maltose [extracellular space] → ADP [cytosol] + H+ [cytosol] + Maltose [cytosol] + Phosphate [cytosol]
   Genes: WP_053544304.1 and WP_053544305.1 and WP_053544308.1

49. MALTHPabc
   ATP [cytosol] + H2O [cytosol] + Maltoheptaose [extracellular space] → ADP [cytosol] + H+ [cytosol] + Maltoheptaose [cytosol] + Phosphate [cytosol]
   Genes: WP_053544304.1 and WP_053544305.1 and WP_053544308.1

50. D-mannose transport via PEP:Pyr PTS
   Phosphoenolpyruvate [cytosol] + D-Mannose [extracellular space] → D-Mannose 6-phosphate [cytosol] + Pyruvate [cytosol]
   Genes: WP_053545105.1 and WP_053545109.1 and WP_053545912.1

51. L-methionine transport via ABC system
   ATP [cytosol] + H2O [cytosol] + L-Methionine [extracellular space] → ADP [cytosol] + H+ [cytosol] + L-Methionine [cytosol] + Phosphate [cytosol]
   Genes: WP_053544230.1 and WP_053544231.1 and WP_053544232.1

52. Magnesium transport in/out via permease (no H+)
   Magnesium [extracellular space] → Magnesium [cytosol]
   Genes: WP_053543758.1 or WP_053544590.1

53. Manganese transport in via proton symport
   H+ [extracellular space] + Mn2+ [extracellular space] → H+ [cytosol] + Mn2+ [cytosol]
   Genes: WP_082353520.1

54. Nitrate transport in via proton symport
   Nitrate [cytosol] + H+ [extracellular space] → H+ [cytosol] + Nitrate [extracellular space]

55. Phosphate transport via ABC system, EC 3.6.3.27
   ATP [cytosol] + H2O [cytosol] + Phosphate [extracellular space] → ADP [cytosol] + H+ [cytosol] + 2 Phosphate [cytosol]
   Genes: WP_053545600.1

56. Phosphate transport in/out via three Na+ symporter
   3 Sodium [extracellular space] + Phosphate [extracellular space] → 3 Sodium [cytosol] + Phosphate [cytosol]
   Genes: WP_082353455.1

57. Raffinose transport in via proton symport
   H+ [extracellular space] + Raffinose [extracellular space] → H+ [cytosol] + Raffinose [cytosol]

58. D-ribose transport via ABC system, EC 3.6.3.17
   ATP [cytosol] + H2O [cytosol] + D-Ribose [extracellular space] → ADP [cytosol] + H+ [cytosol] + Phosphate [cytosol] + D-Ribose [cytosol]
   Genes: WP_053544304.1 and WP_053544305.1 and WP_053544308.1

59. SKMt2
   H+ [extracellular space] + Shikimate [extracellular space] ⇌ H+ [cytosol] + Shikimate [cytosol]
   Genes: WP_053544849.1

60. Sulfate transport in via proton symport
   H+ [extracellular space] + Sulfate [extracellular space] → H+ [cytosol] + Sulfate [cytosol]
   Genes: WP_082353412.1

61. Spermidine transport via ABC system, EC 3.6.3.31
   ATP [cytosol] + H2O [cytosol] + Spermidine [extracellular space] → ADP [cytosol] + H+ [cytosol] + Phosphate [cytosol] + Spermidine [cytosol]

62. Sulfur diffusion
   Sulfur [extracellular space] ⇌ Sulfur [cytosol]
   Genes: none (spontaneous)

63. Sucrose transport via PEP:Pyr PTS
   Phosphoenolpyruvate [cytosol] + Sucrose [extracellular space] → Pyruvate [cytosol] + Sucrose 6-phosphate [cytosol]
   Genes: WP_053545653.1

64. Sulfoacetate transport via ABC system
   ATP [cytosol] + H2O [cytosol] + Sulfoacetate [extracellular space] → ADP [cytosol] + H+ [cytosol] + Phosphate [cytosol] + Sulfoacetate [cytosol]

65. Sulfate transport via ABC system, EC 3.6.3.25
   ATP [cytosol] + H2O [cytosol] + Sulfate [extracellular space] → ADP [cytosol] + H+ [cytosol] + Phosphate [cytosol] + Sulfate [cytosol]
   Genes: WP_053544525.1

66. Tartrate/succinate antiporter
   Succinate [cytosol] + L-tartrate [extracellular space] ⇌ L-tartrate [cytosol] + Succinate [extracellular space]
   Genes: WP_053543876.1

67. L threonine reversible transport via proton symport
   H+ [extracellular space] + L-Threonine [extracellular space] ⇌ H+ [cytosol] + L-Threonine [cytosol]
   Genes: WP_053545640.1

68. Trehalose  transport via ABC system
   ATP [cytosol] + H2O [cytosol] + Trehalose [extracellular space] → ADP [cytosol] + H+ [cytosol] + Phosphate [cytosol] + Trehalose [cytosol]
   Genes: WP_053544304.1 and WP_053544305.1 and WP_053544308.1

69. Thiosulfate transport via ABC system, EC 3.6.3.25
   ATP [cytosol] + H2O [cytosol] + Thiosulfate [extracellular space] → ADP [cytosol] + H+ [cytosol] + Phosphate [cytosol] + Thiosulfate [cytosol]
   Genes: WP_053544525.1

70. L tyrosine reversible transport via proton symport
   H+ [extracellular space] + L-Tyrosine [extracellular space] ⇌ H+ [cytosol] + L-Tyrosine [cytosol]
   Genes: WP_053546063.1

71. Uracil transport in via proton symport
   H+ [extracellular space] + Uracil [extracellular space] → H+ [cytosol] + Uracil [cytosol]
   Genes: WP_053544746.1 or WP_053545111.1

72. Urate permease
   H+ [extracellular space] + Urate [extracellular space] ⇌ H+ [cytosol] + Urate [cytosol]
   Genes: WP_053545452.1

73. L valine reversible transport via proton symport
   H+ [extracellular space] + L-Valine [extracellular space] ⇌ H+ [cytosol] + L-Valine [cytosol]
   Genes: WP_053545406.1

74. Xanthine transport in via proton symport
   H+ [extracellular space] + Xanthine [extracellular space] → H+ [cytosol] + Xanthine [cytosol]
   Genes: WP_053545452.1

75. D-xylose transport via ABC system
   ATP [cytosol] + H2O [cytosol] + D-Xylose [extracellular space] → ADP [cytosol] + H+ [cytosol] + Phosphate [cytosol] + D-Xylose [cytosol]
   Genes: WP_053544304.1 and WP_053544305.1 and WP_053544308.1

76. Citrate transport in via Co complex
   Citrate [extracellular space] + Co2+ [extracellular space] + H+ [extracellular space] → Citrate [cytosol] + Co2+ [cytosol] + H+ [cytosol]
   Genes: WP_053543764.1

77. Cobalt (Co+2) transport via diffusion (extracellular to cytoplasm)
   Co2+ [cytosol] ⇌ Co2+ [extracellular space]
   Genes: WP_053543758.1

78. Citrate transport in via Zn complex
   Citrate [extracellular space] + H+ [extracellular space] + Zinc [extracellular space] → Citrate [cytosol] + H+ [cytosol] + Zinc [cytosol]
   Genes: WP_053543764.1

79. Zinc transport out via antiport
   Zinc [cytosol] + H+ [extracellular space] + Potassium [extracellular space] → H+ [cytosol] + Potassium [cytosol] + Zinc [extracellular space]
   Genes: WP_053544710.1

80. Copper transport via ABC system, EC 3.6.3.4
   ATP [cytosol] + H2O [cytosol] + Cu2+ [extracellular space] → ADP [cytosol] + Cu2+ [cytosol] + H+ [cytosol] + Phosphate [cytosol]
   Genes: WP_053544042.1

81. Copper export via ATPase, EC 3.6.3.4
   ATP [cytosol] + Cu2+ [cytosol] + H2O [cytosol] → ADP [cytosol] + H+ [cytosol] + Phosphate [cytosol] + Cu2+ [extracellular space]
   Genes: WP_053543796.1 or WP_053544042.1 or WP_053544634.1

Subsystem: Transport